KBase model GCF_000695835.1: Pentose and glucuronate interconversions
Organism: Mycoplasmopsis californica
3 reactions and 1 gene.
The model file names no subsystems; reactions are grouped by the subsystem or pathway that their identifiers have in BiGG, VMH, KEGG or MetaCyc, so a group may be only a fragment of its pathway.

1. UTP:alpha-D-glucose-1-phosphate uridylyltransferase, EC 2.7.7.9
   UTP + Glucose-1-phosphate <=> PPi + UDP-glucose  (cytosol)
   Genes: MCFN_RS02825

2. 2,5-dioxopentanoate:NADP+ 5-oxidoreductase, EC 1.2.1.26, 1.2.1.3
   H2O + NADP + 2,5-Dioxopentanoate => NADPH + 2-Oxoglutarate + 2 H+  (cytosol)

3. ATP:D-ribulose 5-phosphotransferase, EC 2.7.1.16, 2.7.1.47
   ADP + H+ + D-Ribulose5-phosphate => ATP + D-Ribulose  (cytosol)